EMBL GEMs Jiangella muralis DSM 45357, a genome-scale metabolic model of Jiangella muralis DSM 45357: subsystems with one or two reactions
The model file names no subsystems; reactions are grouped by the subsystem or pathway that their identifiers have in BiGG, VMH, KEGG or MetaCyc, so a group may be only a fragment of its pathway.

Aromatic Acid Breakdown
1. HPA permease (3HOXPACt2pp)
   H+ [periplasm] + 3 Hydroxyphenylacetic acid [periplasm] -> H+ [cytosol] + 3 Hydroxyphenylacetic acid [cytosol]
   Genes: WP_053205620.1 or WP_053207672.1
2. HPA monooxygenase (3HPAOX), EC 1.14.14.9
   H+ + NADH + O2 + 3 Hydroxyphenylacetic acid -> H2O + NAD+ + 3-4-Dihydroxyphenylacetate  (cytosol)

Benzoate degradation
1. 3-oxoadipyl-CoA thiolase (3OXCOAT), EC 2.3.1.174
   CoA + 3-Oxoadipyl-CoA -> Acetyl-CoA + Succinyl-CoA  (cytosol)
   Genes: WP_053205204.1 or WP_053206462.1

Aminosugars metabolism
1. Phosphoacetylglucosamine mutase (ACGAMPM), EC 5.4.2.3
   N-Acetyl-D-glucosamine 6-phosphate <-> N-Acetyl-D-glucosamine 1-phosphate  (cytosol)
   Genes: WP_053206333.1

Vitamins & Cofactor Biosynthesis
1. [acyl-carrier-protein] phosphodiesterase (ACPpds), EC 3.1.4.14
   Acyl carrier protein + H2O -> Apoprotein + H+ + Pantetheine 4'-phosphate  (cytosol)
   Genes: WP_053203887.1

Nucleotides
1. Adenylate kinase (d form) (ADKd)
   DAMP + DATP <-> 2 DADP  (cytosol)
   Genes: WP_083460050.1
2. Sulfate adenylyltransferase (SADT), EC 2.7.7.4
   ATP + H+ + Sulfate -> Adenosine 5'-phosphosulfate + Diphosphate  (cytosol)
   Genes: WP_053207316.1 and WP_053207317.1

Purine synthesis
1. Adenosine kinase (ADNK3)
   Adenosine + GTP -> AMP + GDP + H+  (cytosol)
   Genes: WP_053206715.1
2. Adenosine kinase (ADNK4)
   Adenosine + DGTP -> AMP + DGDP + H+  (cytosol)
   Genes: WP_053206715.1

Thiamine metabolism
1. 4 amino 5 hydroxymethyl 2 methylpyrimidine synthetase (AHMMPS)
   5-amino-1-(5-phospho-D-ribosyl)imidazole + 2 H+ -> 4-Amino-5-hydroxymethyl-2-methylpyrimidine + Glycolaldehyde + Phosphate  (cytosol)

IMP Biosynthesis
1. Phosphoribosylaminoimidazole carboxylase (AIRCr), EC 4.1.1.21
   5-amino-1-(5-phospho-D-ribosyl)imidazole + CO2 <-> 5-amino-1-(5-phospho-D-ribosyl)imidazole-4-carboxylate + H+  (cytosol)
   Genes: (WP_053207042.1 and WP_053208232.1) or (WP_053207042.1 and WP_083460172.1)

Ubiquinone Biosynthesis
1. S-adenosylmethione:2-demthylmenaquinone methyltransferase (menaquinone 8) (AMMQT8)
   2-Demethylmenaquinone 8 + S-Adenosyl-L-methionine + H+ -> S-Adenosyl-L-homocysteine + Menaquinol 8  (cytosol)
   Genes: WP_053206356.1

Urea cycle/amino group metabolism
1. Arginase (ARGN), EC 3.5.3.1
   L-Arginine + H2O -> Ornithine + Urea  (cytosol)
   Genes: WP_053206913.1

Alternate Carbon and Nitrogen source, Amines and Polyamines Metabolism
1. Betaine-aldehyde dehydrogenase (BETALDHy), EC 1.2.1.8
   Betaine aldehyde + H2O + NADP+ -> Glycine betaine + 2 H+ + NADPH  (cytosol)
   Genes: WP_053206557.1
2. CHOLINE-SULFATASE-RXN (CHOLSH), EC 3.1.6.6
   H2O + Choline sulfate -> Choline + H+ + Sulfate  (cytosol)
   Genes: WP_053203515.1

Other Amino Acid Metabolism
1. Choline dehydrogenase (CHOLD), EC 1.1.1.1
   Choline + NAD+ -> Betaine aldehyde + H+ + NADH  (cytosol)
   Genes: WP_053204098.1 or WP_053207377.1
2. D amino acid oxidase (DALAOX), EC 1.4.3.3
   D-Alanine + H2O + O2 -> Hydrogen peroxide + Ammonium + Pyruvate  (cytosol)
   Genes: WP_053207732.1

Methanogenesis
1. CODH2r
   H2O + 2 Ferredoxin (oxidized) 2[4Fe-4S] + Carbon monoxide -> CO2 + 2 H+ + 2 Ferredoxin (reduced) 2[4Fe-4S]  (cytosol)
   Genes: WP_053202158.1 and WP_053202159.1 and WP_053202160.1

UTP/CTP de novo Synthesis
1. DHORD3, EC 1.3.3.1
   (S)-Dihydroorotate + Menaquinone 6 <-> Orotate + Menaquinol 6  (cytosol)
   Genes: WP_083459114.1

Riboflavin metabolism
1. GTP cyclohydrolase II (GTPCII)
   GTP + 3 H2O -> Formate + 2 H+ + Diphosphate + 2 5 Diamino 6 hydroxy 4 5 phosphoribosylamino pyrimidine  (cytosol)
   Genes: WP_053208134.1
2. Diaminohydroxyphosphoribosylaminopyrimidine deaminase (DHPPDA)
   H+ + H2O + 2 5 Diamino 6 hydroxy 4 5 phosphoribosylamino pyrimidine -> 5-Amino-6-(5'-phosphoribosylamino)uracil + Ammonium  (cytosol)
   Genes: WP_083460402.1

Fatty acid synthesis
1. Fatty acid biosynthesis (n-C20:0) (FASC200ACP)
   3 H+ + Malonyl-[acyl-carrier protein] + 2 NADPH + Octadecanoyl-ACP (n-C18:0ACP) -> Acyl carrier protein + CO2 + H2O + 2 NADP+ + Eicosanoyl-ACP (n-C20:0)  (cytosol)

Methane metabolism
1. Formate dehydrogenase (FDH), EC 1.2.1.2
   Formate + NAD+ -> CO2 + NADH  (cytosol)
   Genes: WP_053203352.1 and WP_053203593.1

Respiratory chain
1. FRDO, EC 1.18.1.2
   NADP+ + Reduced ferredoxin <-> H+ + NADPH + Oxidized ferredoxin  (cytosol)
   Genes: WP_053206259.1 and WP_053206359.1
2. LDH D1 (LDH_D1)
   D-Lactate + Menaquinone 6 -> Pyruvate + Menaquinol 6  (cytosol)

One carbon pool by folate
1. Glycine cleavage complex (GCCb), EC 2.1.2.10
   5,6,7,8-Tetrahydrofolate + S Aminomethyldihydrolipoylprotein -> 5,10-Methylenetetrahydrofolate + Ammonium + Dihydrolipolprotein  (cytosol)
   Genes: WP_053206034.1

Glucan Metabolism
1. Glucan hydrolysis by beta-1,4- and beta-1,3 glucosidase (GLS)
   3 H2O + Beta-1,3/1,4-glucan (Barley, n=4, Glc beta1->3,4 Glc) -> 4 D-Glucose  (cytosol)
   Genes: WP_083459973.1
2. Glucan hydrolysis by beta-1,4- and beta-1,3 glucosidase (GLS2)
   5 H2O + Beta-1,3/1,4-glucan (Barley, n=6, Glc beta1->3,4 Glc) -> 6 D-Glucose  (cytosol)
   Genes: WP_083459973.1

Glyoxylate Metabolism
1. Glycerate kinase (GLYCK), EC 2.7.1.31
   ATP + (R)-Glycerate -> 3-Phospho-D-glycerate + ADP + H+  (cytosol)
   Genes: WP_053206021.1
2. Glycolate dehydrogenase (NAD) (GLYCLTDx), EC 1.1.1.79
   Glyoxylate + H+ + NADH -> Glycolate + NAD+  (cytosol)
   Genes: WP_053207554.1

Butanoate metabolism
1. HCO3 equilibration reaction (HCO3E), EC 4.2.1.1
   CO2 + H2O <-> H+ + Bicarbonate  (cytosol)
   Genes: WP_053202574.1 or WP_053202575.1 (can also be spontaneous)

Terpenoid backbone biosynthesis
1. Hydroxymethylglutaryl-CoA lyase (HMGL), EC 4.1.3.4
   Hydroxymethylglutaryl CoA -> Acetoacetate + Acetyl-CoA  (cytosol)
   Genes: WP_053206972.1

Citrate cycle (TCA cycle)
1. Isocitrate dehydrogenase (NAD) (ICDHx), EC 1.1.1.41
   Isocitrate + NAD+ <-> 2-Oxoglutarate + CO2 + NADH  (cytosol)
   Genes: WP_053208046.1

Channel-type facilitator
1. Potassium transport out via proton antiport (Kt3r)
   Potassium [cytosol] + H+ [extracellular space] -> H+ [cytosol] + Potassium [extracellular space]
   Genes: WP_053202341.1 or WP_053202342.1 or WP_053202577.1 or WP_053207536.1

Laminarine Metabolism
1. Laminaribiase (LMN2)
   H2O + Laminaribiose -> 2 D-Glucose  (cytosol)
   Genes: WP_083459973.1

Photosynthesis
1. Mehler reaction (MEHLER), EC 1.6.3.2
   H+ + NADPH + 0.5 O2 -> H2O + NADP+  (cytosol)
   Genes: WP_053206741.1

Inositol phosphate metabolism
1. Myo Inositol 1 phosphate synthase (MI1PS), EC 5.5.1.4
   D-Glucose 6-phosphate -> 1D-myo-Inositol 1-phosphate  (cytosol)
   Genes: WP_053203462.1 or WP_053203667.1 or WP_053206616.1

1 2 Propanediol Catabolism
1. Methylmalonate-semialdehyde dehydrogenase (propanol) (MMSAD2), EC 1.2.1.87
   CoA + NAD+ + Propanal <-> H+ + NADH + Propanoyl-CoA  (cytosol)
   Genes: WP_053205645.1

Inositol Metabolism
1. Methylmalonate-semialdehyde dehydrogenase (malonic semialdehyde) (MMSAD3), EC 1.2.1.27
   CoA + Malonate semialdehyde + NAD+ -> Acetyl-CoA + CO2 + NADH  (cytosol)
   Genes: WP_053205645.1

Sugar Metabolism
1. MOTS
   Maltoheptaose -> Maltooligosyltrehalose  (cytosol)
   Genes: WP_053202284.1
2. MOTH
   H2O + Maltooligosyltrehalose -> Maltopentaose + Trehalose  (cytosol)
   Genes: WP_053202285.1

Nicotinate and nicotinamide metabolism
1. NAPRTase (NAPRT), EC 2.4.2.11
   H+ + Nicotinate + 5-Phospho-alpha-D-ribose 1-diphosphate -> Nicotinate D-ribonucleotide + Diphosphate  (cytosol)
   Genes: WP_083459848.1

Purine metabolism
1. Nucleoside diphosphate kinase  ATPIDP (NDPK9), EC 2.7.4.6
   ATP + IDP -> ADP + ITP  (cytosol)
   Genes: WP_083460264.1

Other
1. Ammomnium proton dissociation (NH3c)
   H+ + Ammonia <-> Ammonium  (cytosol)
   Genes: none (spontaneous)

Biomass and maintenance functions
1. Nucleoside-triphosphatase (ATP) (NTP1), EC 3.6.4.9
   ATP + H2O -> ADP + H+ + Phosphate  (cytosol)
   Genes: WP_053202198.1 or WP_053203273.1 or WP_053204868.1
2. ATP maintenance requirement (ATPM), EC 3.6.1.15, 3.6.1.3, 3.6.1.5
   ATP + H2O -> ADP + H+ + Phosphate  (cytosol)
   Genes: none (spontaneous)

Gluconeogenesis
1. Pyruvate dehydrogenase (lipoamide) (PDHa), EC 1.2.4.1
   H+ + Pyruvate + Lipoamide -> CO2 + S-Acetyldihydrolipoamide  (cytosol)
   Genes: WP_053205156.1 or WP_053207929.1 or (WP_053206465.1 and WP_053206895.1)
2. Pyruvate dehydrogenase (dihydrolipoamide) reversible (PDHbr), EC 2.3.1.12
   CoA + S-Acetyldihydrolipoamide <-> Acetyl-CoA + Dihydrolipoamide  (cytosol)
   Genes: WP_053206896.1

Respiration
1. Polyphosphate kinase (PPK2r)
   ATP + Diphosphate -> ADP + Inorganic triphosphate  (cytosol)
   Genes: WP_053202687.1 or WP_083460021.1
2. Polyphosphate kinase (PPKr)
   ATP + Phosphate -> ADP + Diphosphate  (cytosol)
   Genes: WP_053202687.1

CoA Biosynthesis
1. 4'-Phosphopantothenate:L-cysteine ligase (PPNCL3), EC 6.3.2.5
   D-4'-Phosphopantothenate + ATP + L-Cysteine -> N-((R)-4-Phosphopantothenoyl)-L-cysteine + AMP + H+ + Diphosphate  (cytosol)
   Genes: WP_053202388.1

Vitamin B6 metabolism
1. Pyridoxine oxidase (PYDXNO), EC 1.4.3.5
   O2 + Pyridoxine -> Hydrogen peroxide + Pyridoxal  (cytosol)
   Genes: WP_053204635.1

Pyridoxine Metabolism
1. Pyridoxal oxidase (PYDXO), EC 1.4.3.5
   2 Hydrogen peroxide + Pyridoxamine -> 2 H2O + Ammonium + 0.5 O2 + Pyridoxal  (cytosol)
   Genes: WP_053204635.1

Raffinose Metabolism
1. Raffinose hydrolyzing enzyme (RAFH), EC 3.2.1.26
   H2O + Raffinose -> D-Fructose + Melibiose  (cytosol)
   Genes: WP_083459875.1

Alternate Carbon source
1. Raffinose hydrolase (RAFHpp), EC 3.2.1.26
   H2O + Raffinose -> D-Fructose + Melibiose  (periplasm)
   Genes: WP_083459875.1

Pentose and glucuronate interconversions
1. RBK Dr (RBK_Dr), EC 2.7.1.16, 2.7.1.47
   ATP + D-Ribulose -> ADP + H+ + D-Ribulose 5-phosphate  (cytosol)
   Genes: WP_053203885.1

Secondary transporters
1. D sorbitol transport in via proton symport (SBTt2)
   H+ [extracellular space] + D-Sorbitol [extracellular space] -> H+ [cytosol] + D-Sorbitol [cytosol]

Cofactor Metabolism
1. SHCHCS
   Isochorismate + Succinic semialdehyde -> 2-Succinyl-6-hydroxy-2,4-cyclohexadiene-1-carboxylate + Pyruvate  (cytosol)
   Genes: WP_053206355.1
2. SHCHF2
   Fe2+ + Sirohydrochlorin 2 -> 2 H+ + Siroheme  (cytosol)
   Genes: WP_053202756.1

Glycogen and sucrose metabolism
1. Sucrose phosphate synthase (SPS), EC 2.4.1.14
   D-Fructose 6-phosphate + UDPglucose -> H+ + Sucrose 6-phosphate + UDP  (cytosol)

Oxidoreduction of electron transfer metabolites
1. Succinyl-coA reductase (NADPH) (SSCOARy), EC 1.2.1.76
   H+ + NADPH + Succinyl-CoA <-> CoA + NADP+ + Succinic semialdehyde  (cytosol)
   Genes: WP_053206491.1

SUCC transport
1. Succinate transport via ABC system (SUCCabc)
   ATP [cytosol] + H2O [cytosol] + Succinate [extracellular space] -> ADP [cytosol] + H+ [cytosol] + Phosphate [cytosol] + Succinate [cytosol]
   Genes: WP_053206378.1

Cofactor and Prosthetic Group Metabolism
1. Hydrogen peroxide reductase (thioredoxin) (THIORDXi), EC 1.11.1.16
   Hydrogen peroxide + Reduced thioredoxin -> 2 H2O + Oxidized thioredoxin  (cytosol)
   Genes: WP_053206539.1 or (WP_053204328.1 and WP_053205372.1) or (WP_053205372.1 and WP_053207307.1)

Tryptophan metabolism
1. Tryptophan transaminase (TRPTA), EC 2.6.1.27
   2-Oxoglutarate + L-Tryptophan <-> L-Glutamate + Indolepyruvate  (cytosol)
   Genes: WP_053205673.1 or WP_053207613.1 or WP_083460143.1 or WP_083460302.1

Aminosugar metabolism
1. UDP-N-acetyl-D-glucosamine 2-epimerase (Hydrolysis) (UAG2EMA), EC 5.1.3.7
   H2O + UDP-N-acetyl-D-glucosamine -> N-Acetyl-D-mannosamine + H+ + UDP  (cytosol)
   Genes: WP_053205589.1 or WP_053207152.1

Nucleotides and nucleic acids
1. Uricase (URIC), EC 1.7.3.3
   2 H2O + O2 + Urate -> Allantoin + CO2 + Hydrogen peroxide  (cytosol)